FGFR3c ligand binding and activation

Organism: Rattus norvegicus
Source: Reactome R-RNO-190372; GO: fibroblast growth factor receptor signaling pathway (GO:0008543)

Inferred computationally, by protein orthology, from the curated human pathway; names of forms and residue numbers follow that pathway's proteins.

Parent pathway: FGFR3 ligand binding and activation

PMID: 16597617

Steps in order:

1. GALNT3 transfers GalNAc to FGF23
Inputs: FGF23(25-251) + UDP-GalNAc
Outputs: GalNAc-T178-FGF23(25-251) + UDP
Location: Golgi lumen
Catalyst: Q3T1J4 [Golgi membrane], polypeptide N-acetylgalactosaminyltransferase activity (EC 2.4.1.41)
Where:
  UDP-GalNAc = UDP-N-acetyl-D-galactosamine(2-)
  GalNAc-T178-FGF23(25-251): with O-(N-acetylamino)galactosyl-L-threonine at 178
PMID: 16638743
Next: step 2

2. GalNAc-T178-FGF23(25-251) translocates from Golgi lumen to extracellular region
Inputs: GalNAc-T178-FGF23(25-251) [Golgi lumen]
Outputs: GalNAc-T178-FGF23(25-251) [extracellular region]
PMID: 16638743
Next: step 3

3. FGFR3c binds to FGF
Inputs: 2 FGFR3c [plasma membrane] + 2 FGFR3c-binding FGFs [extracellular region] + HS [extracellular region]
Outputs: FGFR3c homodimer bound to FGF [plasma membrane]
Activated by: HS [extracellular region]
Where:
  FGFR3c-binding FGFs = any of FGF1, FGF2(143-288) (Fgf2), FGF4, FGF5-1, FGF8-1, FGF9, FGF16, FGF17-1, FGF18, FGF20, GalNAc-T178-FGF23(25-251)
  HS = heparan sulfate
  FGFR3c homodimer bound to FGF = complex of FGFR3c homodimer, 2 FGFR3c-binding FGFs, HS
  FGFR3c homodimer = complex of 2 FGFR3c
PMID: 15863029, 1556106, 16597617, 24216509
Next: step 4

4. Autocatalytic phosphorylation of FGFR3c
Inputs: FGFR3c homodimer bound to FGF [plasma membrane] + 12 ATP [cytosol]
Outputs: Activated FGFR3c homodimer [plasma membrane] + 12 ADP [cytosol]
Catalyst: FGFR3c homodimer bound to FGF [plasma membrane], protein tyrosine kinase activity (EC 2.7.10.2)
Where:
  Activated FGFR3c homodimer = complex of 2 p-6Y-FGFR3c (Fgfr3), 2 FGFR3c-binding FGFs, HS
  p-6Y-FGFR3c (Fgfr3): with O4'-phospho-L-tyrosine at 577, O4'-phospho-L-tyrosine at 647, O4'-phospho-L-tyrosine at 648, O4'-phospho-L-tyrosine at 724, O4'-phospho-L-tyrosine at 760, O4'-phospho-L-tyrosine at 770
PMID: 1656221, 8622701, 1379698, 11294897
Leads on, in another pathway, to: Activated FGFR3 binds SHC1 (in SHC-mediated cascade:FGFR3); Activated FGFR3 binds FRS2 (in FRS-mediated FGFR3 signaling); Activated FGFR3 binds FRS3 (in FRS-mediated FGFR3 signaling); Activated FGFR3 binds PLCG1 (in Phospholipase C-mediated cascade; FGFR3)

Participating genes (13): Fgf1, Fgf16, Fgf17, Fgf18, Fgf2, Fgf20, Fgf23, Fgf4, Fgf5, Fgf8, Fgf9, Fgfr3, Q3T1J4